# Coenzyme metabolism > tetrapyrrol biosynthesis > 5-aminolevulinic acid formation

Organism: Glycine max
Source: MapMan bin assignment (PLAZA 5.0)

Coenzyme metabolism > tetrapyrrol biosynthesis > 5-aminolevulinic acid formation > glutamyl-tRNA synthetase (GluRS) (2):
- LOC100810730 (glutamate--tRNA ligase, chloroplastic/mitochondrial)
- LOC100787983 (glutamate--tRNA ligase, chloroplastic/mitochondrial)

Coenzyme metabolism > tetrapyrrol biosynthesis > 5-aminolevulinic acid formation > glutamyl-tRNA reductase (6):
LOC100810957, LOC100777511, LOC100782247, LOC100819951, LOC100815985, LOC100776057

Coenzyme metabolism > tetrapyrrol biosynthesis > 5-aminolevulinic acid formation > glutamyl-tRNA reductase regulation (3):
- LOC100782310 (protein FLUORESCENT IN BLUE LIGHT, chloroplastic)
- LOC100818487 (protein FLUORESCENT IN BLUE LIGHT, chloroplastic-like)
- LOC100814950 (uncharacterized LOC100814950)

Coenzyme metabolism > tetrapyrrol biosynthesis > 5-aminolevulinic acid formation > glutamate-1-semialdehyde-2,1-aminomutase (2):
GSA1, LOC100790574

Identifier: 7.12.1
Parent bin: Coenzyme metabolism > tetrapyrrol biosynthesis
Child terms with annotated genes: Coenzyme metabolism > tetrapyrrol biosynthesis > 5-aminolevulinic acid formation > glutamyl-tRNA synthetase (GluRS) (2); Coenzyme metabolism > tetrapyrrol biosynthesis > 5-aminolevulinic acid formation > glutamyl-tRNA reductase (6); Coenzyme metabolism > tetrapyrrol biosynthesis > 5-aminolevulinic acid formation > glutamyl-tRNA reductase regulation (3); Coenzyme metabolism > tetrapyrrol biosynthesis > 5-aminolevulinic acid formation > glutamate-1-semialdehyde-2,1-aminomutase (2)
